Glycerophospholipid metabolism in Thamnophis sirtalis

Class: Membrane lipid metabolism. Proteins placed by automatic annotation (unreviewed entries).

Member: glycerone-phosphate O-acyltransferase (EC 2.3.1.42). Genes: GNPAT (A0A6I9XBH6)
  dihydroxyacetone phosphate + an acyl-CoA = a 1-acylglycerone 3-phosphate + CoA [RHEA:17657]
  dihydroxyacetone phosphate + hexadecanoyl-CoA = 1-hexadecanoylglycerone 3-phosphate + CoA [RHEA:40715]
Member: glycerone-phosphate O-acyltransferase (EC 2.3.1.42). Genes: GNPAT (A0A6I9X3W0)
  dihydroxyacetone phosphate + hexadecanoyl-CoA = 1-hexadecanoylglycerone 3-phosphate + CoA [RHEA:40715]
  dihydroxyacetone phosphate + an acyl-CoA = a 1-acylglycerone 3-phosphate + CoA [RHEA:17657]
